FMN biosynthesis in Aspergillus tanneri

Class: Cofactor biosynthesis. Proteins placed by automatic annotation (unreviewed entries).

Sub-pathway: FMN from riboflavin (ATP route)
Step 1 of 1: riboflavin kinase (EC 2.7.1.26). Genes: EYZ11_007267 (A0A4S3JFP6)
  riboflavin + ATP = FMN + ADP + H(+) [RHEA:14357]
